Organism: Haloferax denitrificans ATCC 35960. Proteins placed by automatic annotation (unreviewed entries).

Member: thymidylate synthase (EC 2.1.1.45). Genes: thyA (C438_10198, M0J6S5)
  dUMP + (6R)-5,10-methylene-5,6,7,8-tetrahydrofolate = 7,8-dihydrofolate + dTMP [RHEA:12104]

Pathway: dTTP biosynthesis (pyrimidine metabolism) in Haloferax denitrificans ATCC 35960.
